Chlorophyll biosynthesis in Rousettus aegyptiacus

Class: Porphyrin-containing compound metabolism. Proteins placed by automatic annotation (unreviewed entries).

Other members. Genes: HJG63_016597 (A0A7J8F329)
